phaeogem Schizocladia ischiensis: Reactions with no subsystem (part 7 of 12)
Organism: Schizocladia ischiensis
1153 reactions and 3565 genes.

541. Escherichia coli ribonuclease I' (3.1.27.5-RXN)
   a ribonucleic acid + H2O → an [RNA]-3'-ribonucleoside-3'-phosphate + a 5'-hydroxy-ribonucleotide-3'-[RNA] + H+  (cytosol)
   Genes: (S_ischiensis_contig18_4615_1 and S_ischiensis_contig18_4616_1) or (S_ischiensis_contig59_16028_1) or (S_ischiensis_contig18_4616_1) or (S_ischiensis_contig40_12278_1)

542. RNA cyclase (RNA-3-PHOSPHATE-CYCLASE-RXN)
   an [RNA]-3'-ribonucleoside-3'-phosphate + ATP → an [RNA]-3'-ribonucleoside-2',3'-cyclophosphate + diphosphate + AMP  (cytosol)
   Genes: (S_ischiensis_contig7_18019_1 and S_ischiensis_contig7_18018_1) or (S_ischiensis_contig24_7453_1) or (S_ischiensis_contig7_18019_1) or (S_ischiensis_contig23_7048_1 and S_ischiensis_contig64_17270_1) or (S_ischiensis_contig41_12638_1) or (S_ischiensis_contig35_10909_1 and S_ischiensis_contig35_10910_1)

543. RXN-17911
   an [RNA]-3'-ribonucleoside-2',3'-cyclophosphate + H2O → an [RNA]-3'-ribonucleoside-3'-phosphate + H+  (cytosol)

544. DNA-DIRECTED-RNA-POLYMERASE-RXN
   a nucleoside triphosphate + a ribonucleic acid → diphosphate + a ribonucleic acid  (cytosol)
   Genes: (S_ischiensis_contig50_14606_1) or (S_ischiensis_contig1_841_1) or (S_ischiensis_contig62_17109_1) or (S_ischiensis_contig67_17547_1) or (S_ischiensis_contig12_2522_1) or (S_ischiensis_contig15_3714_1) or (S_ischiensis_contig50_14527_1) or (S_ischiensis_contig54_15220_1) or (S_ischiensis_contig24_7330_1) or (S_ischiensis_contig44_13097_1) or (S_ischiensis_contig11_1984_1) or (S_ischiensis_contig35_10824_1) or (S_ischiensis_contig26_7984_1) or (S_ischiensis_contig15_3805_1) or (S_ischiensis_contig103_1780_1) or (S_ischiensis_contig6_16387_1) or (S_ischiensis_contig21_6246_1) or (S_ischiensis_contig2_5295_1) or (S_ischiensis_contig25_7959_1) or (S_ischiensis_contig3_9076_1) or (S_ischiensis_contig23_7283_1) or (S_ischiensis_contig55_15335_1) or (S_ischiensis_contig1_565_1) or (S_ischiensis_contig67_17594_1) or (S_ischiensis_contig2_5217_1 and S_ischiensis_contig68_17680_1) or (S_ischiensis_contig17_4391_1) or (S_ischiensis_contig110_2402_1) or (S_ischiensis_contig25_7902_1) or (S_ischiensis_contig23_7181_1) or (S_ischiensis_contig22_6851_1) or (S_ischiensis_contig110_2401_1) or (S_ischiensis_contig23_7183_1) or (S_ischiensis_contig35_10824_1 and S_ischiensis_contig35_10826_1) or (S_ischiensis_contig2_5525_1) or (S_ischiensis_contig6_16599_1) or (S_ischiensis_contig1_578_1) or (S_ischiensis_contig18_4687_1) or (S_ischiensis_contig32_10111_1)

545. ATP:polynucleotide adenylyltransferase (POLYNUCLEOTIDE-ADENYLYLTRANSFERASE-RXN)
   ATP + a ribonucleic acid → diphosphate + a ribonucleic acid  (cytosol)
   Genes: (S_ischiensis_contig13_2986_1) or (S_ischiensis_contig1_1164_1) or (S_ischiensis_contig66_17445_1) or (S_ischiensis_contig40_12396_1) or (S_ischiensis_contig56_15490_1 and S_ischiensis_contig1_534_1) or (S_ischiensis_contig87_20286_1) or (S_ischiensis_contig17_4542_1 and S_ischiensis_contig104_1816_1 and S_ischiensis_contig28_8643_1 and S_ischiensis_contig28_8634_1 and S_ischiensis_contig28_8642_1) or (S_ischiensis_contig54_15314_1) or (S_ischiensis_contig5_14428_1) or (S_ischiensis_contig13_2985_1) or (S_ischiensis_contig10_1640_1) or (S_ischiensis_contig88_20326_1) or (S_ischiensis_contig15_3653_1) or (S_ischiensis_contig1_410_1) or (S_ischiensis_contig1_411_1) or (S_ischiensis_contig17_4324_1) or (S_ischiensis_contig54_15314_1 and S_ischiensis_contig54_15315_1) or (S_ischiensis_contig1_405_1) or (S_ischiensis_contig10_1665_1) or (S_ischiensis_contig15_3651_1)

546. RNA-DIRECTED-RNA-POLYMERASE-RXN
   a ribonucleic acid + a nucleoside triphosphate ⇌ a ribonucleic acid + diphosphate  (cytosol)
   Genes: (S_ischiensis_contig7_18168_1) or (S_ischiensis_contig3_9380_1) or (S_ischiensis_contig1_202_1) or (S_ischiensis_contig29_8689_1) or (S_ischiensis_contig7_18169_1) or (S_ischiensis_contig1_201_1 and S_ischiensis_contig1_198_1) or (S_ischiensis_contig7_18167_1) or (S_ischiensis_contig7_18170_1)

547. UTP:RNA uridylyltransferase (RNA-URIDYLYLTRANSFERASE-RXN)
   a ribonucleic acid + UTP ⇌ a ribonucleic acid + diphosphate  (cytosol)
   Genes: (S_ischiensis_contig11_1988_1) or (S_ischiensis_contig48_13701_1) or (S_ischiensis_contig19_5124_1) or (S_ischiensis_contig48_13702_1) or (S_ischiensis_contig19_5123_1) or (S_ischiensis_contig48_13702_1 and S_ischiensis_contig19_5123_1)

548. ATP:[DNA-directed RNA polymerase] phosphotransferase (RNA-POLYMERASE-SUBUNIT-KINASE-RXN)
   ATP + [a DNA-directed RNA-polymerase] → ADP + phospho-[DNA-directed RNA-polymerase]  (cytosol)
   Genes: (S_ischiensis_contig80_19832_1) or (S_ischiensis_contig17_4335_1) or (S_ischiensis_contig8_19793_1) or (S_ischiensis_contig11_2110_1) or (S_ischiensis_contig49_13942_1) or (S_ischiensis_contig42_12884_1) or (S_ischiensis_contig18_4588_1) or (S_ischiensis_contig21_6396_1) or (S_ischiensis_contig23_7253_1)

549. (7,8-dihydropterin-6-yl)methyl diphosphate:4-(beta-D-ribofuranosyl)aniline 5'-phosphate 6-hydroxymethyl-7,8-dihydropterintransferase (RXN-10009)
   4-(β-D-ribofuranosyl)aminobenzene-5'-phosphate + (7,8-dihydropterin-6-yl)methyl diphosphate → 7,8-dihydropterin-6-ylmethyl-4-(β-D-ribofuranosyl)aminobenzene 5'-phosphate + diphosphate  (cytosol)
   Genes: S_ischiensis_contig32_10247_1

550. RXN-10453
   3'-phosphoadenylyl-sulfate + an 11-hydroxyjasmonate → adenosine 3',5'-bisphosphate + an 11-hydroxyjasmonate sulfate + H+  (cytosol)
   Genes: S_ischiensis_contig24_7527_1 and S_ischiensis_contig24_7528_1

551. RXN-10460
   N1,N12-diacetylspermine + dioxygen + H2O → N1-acetylspermidine + 3-acetamidopropanal + hydrogen peroxide  (cytosol)
   Genes: S_ischiensis_contig46_13500_1

552. RXN-10464
   norspermine + dioxygen + H2O → norspermidine + 3-aminopropanal + hydrogen peroxide  (cytosol)
   Genes: (S_ischiensis_contig46_13500_1) or (S_ischiensis_contig8_19463_1)

553. RXN-10465
   N1-acetylspermine + dioxygen + H2O → N-(3-acetamidopropyl)-4-aminobutanal + propane-1,3-diamine + hydrogen peroxide  (cytosol)
   Genes: (S_ischiensis_contig8_19463_1) or (S_ischiensis_contig46_13500_1)

554. rxn01487 (RXN-10625)
   geranylgeranyl diphosphate + 3 NADPH + 3 H+ → phytyl diphosphate + 3 NADP+  (cytosol)
   Genes: S_ischiensis_contig65_17411_1

555. FAAH (RXN-10756)
   oleamide + H2O → ammonium + oleate  (cytosol)
   Genes: S_ischiensis_contig21_6280_1

556. (S)-piperidine-2-carboxamide amidohydrolase (RXN-10757)
   (S)-piperidine-2-carboxamide + H2O → L-pipecolate + ammonium  (cytosol)
   Genes: S_ischiensis_contig3_9363_1

557. (S)-piperidine-2-carboxamide amidohydrolase (RXN-10758)
   L-proline amide + H2O → L-proline + ammonium  (cytosol)
   Genes: S_ischiensis_contig3_9363_1

558. RXN-10857
   7,8-dihydromonapterin → glycolaldehyde + 6-(hydroxymethyl)-7,8-dihydropterin  (cytosol)
   Genes: S_ischiensis_contig1_324_1

559. Sinapate:CoA ligase (AMP-forming) (RXN-10919)
   sinapate + CoA + ATP → sinapoyl-CoA + AMP + diphosphate  (cytosol)
   Genes: S_ischiensis_contig79_19149_1

560. RXN-13728
   sinapoyl-CoA + 16-hydroxypalmitate ⇌ CoA + 16-sinapoyloxypalmitate  (cytosol)
   Genes: S_ischiensis_contig54_15202_1

561. D-myo-Inositol 1,3,4-trisphosphate 1-phosphohydrolase (RXN-10939)
   H2O + D-myo-inositol (1,3,4)-trisphosphate → phosphate + D-myo-inositol (3,4)-bisphosphate  (cytosol)
   Genes: (S_ischiensis_contig44_13090_1) or (S_ischiensis_contig50_14730_1) or (S_ischiensis_contig16_4138_1) or (S_ischiensis_contig20_6105_1)

562. RXN-10948
   D-myo-inositol (4,5)-bisphosphate + ATP → H+ + D-myo-inositol (1,4,5)-trisphosphate + ADP  (cytosol)
   Genes: (S_ischiensis_contig15_3504_1 and S_ischiensis_contig15_3503_1 and S_ischiensis_contig15_3502_1) or (S_ischiensis_contig15_3504_1) or (S_ischiensis_contig15_3502_1)

563. ATP:1D-myo-inositol-1,4,5-trisphosphate 3,6-phosphotransferase (RXN-13197)
   2 ATP + D-myo-inositol (1,4,5)-trisphosphate → D-myo-inositol 1,3,4,5,6-pentakisphosphate + 2 ADP + 2 H+  (cytosol)
   Genes: (S_ischiensis_contig15_3504_1) or (S_ischiensis_contig15_3502_1) or (S_ischiensis_contig15_3504_1 and S_ischiensis_contig15_3503_1 and S_ischiensis_contig15_3502_1)

564. RXN-10963
   a diphospho-1D-myo-inositol tetrakisphosphate + H2O ⇌ phosphate + H+ + D-myo-inositol 1,3,4,5,6-pentakisphosphate  (cytosol)
   Genes: (S_ischiensis_contig8_19685_1) or (S_ischiensis_contig37_11257_1) or (S_ischiensis_contig8_19694_1 and S_ischiensis_contig8_19695_1) or (S_ischiensis_contig8_19687_1 and S_ischiensis_contig8_19683_1 and S_ischiensis_contig8_19684_1) or (S_ischiensis_contig8_19694_1) or (S_ischiensis_contig8_19692_1) or (S_ischiensis_contig8_19683_1) or (S_ischiensis_contig61_16934_1 and S_ischiensis_contig61_16935_1)

565. myo-Inositol 1-phosphate phosphahydrolase (RXN-10949)
   a myo-inositol monophosphate + H2O → myo-inositol + phosphate  (cytosol)
   Genes: (S_ischiensis_contig38_11628_1) or (S_ischiensis_contig11_2175_1) or (S_ischiensis_contig20_6105_1) or (S_ischiensis_contig54_15298_1)

566. RXN-20525
   a CDP-1-acyl-2-arachidonoyl-glycerol + myo-inositol → a 1-acyl-2-arachidonoyl-phosphatidylinositol + CMP + H+  (cytosol)
   Genes: (S_ischiensis_contig55_15419_1) or (S_ischiensis_contig39_11702_1) or (S_ischiensis_contig55_15419_1 and S_ischiensis_contig39_11702_1)

567. RXN-20526
   a 1-acyl-2-arachidonoyl-phosphatidylinositol + ATP → a 1-acyl-2-arachidonoyl-phosphatidylinositol 4-phosphate + ADP + H+  (cytosol)
   Genes: (S_ischiensis_contig42_12778_1) or (S_ischiensis_contig94_21004_1) or (S_ischiensis_contig2_5240_1) or (S_ischiensis_contig3_8934_1) or (S_ischiensis_contig6_16375_1) or (S_ischiensis_contig21_6552_1) or (S_ischiensis_contig16_4038_1) or (S_ischiensis_contig13_3019_1) or (S_ischiensis_contig94_21005_1) or (S_ischiensis_contig106_1864_1) or (S_ischiensis_contig6_16375_1 and S_ischiensis_contig42_12778_1 and S_ischiensis_contig3_8934_1) or (S_ischiensis_contig2_5241_1) or (S_ischiensis_contig29_8865_1)

568. RXN-20527
   a 1-acyl-2-arachidonoyl-phosphatidylinositol 4-phosphate + ATP → a 1-acyl-2-arachidonoyl-sn-glycero-3-phospho-D-myo-inositol 4,5-bisphosphate + ADP + H+  (cytosol)
   Genes: (S_ischiensis_contig45_13340_1) or (S_ischiensis_contig50_14679_1) or (S_ischiensis_contig6_16680_1) or (S_ischiensis_contig20_5952_1) or (S_ischiensis_contig36_11150_1) or (S_ischiensis_contig73_18651_1 and S_ischiensis_contig73_18650_1) or (S_ischiensis_contig75_18869_1) or (S_ischiensis_contig58_15885_1) or (S_ischiensis_contig50_14726_1) or (S_ischiensis_contig34_10616_1) or (S_ischiensis_contig3_8949_1) or (S_ischiensis_contig37_11377_1) or (S_ischiensis_contig15_3759_1) or (S_ischiensis_contig73_18652_1)

569. RXN-10953
   1D-myo-inositol 5-monophosphate + H2O → myo-inositol + phosphate  (cytosol)
   Genes: (S_ischiensis_contig38_11628_1) or (S_ischiensis_contig11_2175_1) or (S_ischiensis_contig20_6105_1) or (S_ischiensis_contig54_15298_1)

570. RXN-10949 (RXN-10954)
   1D-myo-inositol 6-monophosphate + H2O → myo-inositol + phosphate  (cytosol)
   Genes: (S_ischiensis_contig38_11628_1) or (S_ischiensis_contig11_2175_1) or (S_ischiensis_contig20_6105_1) or (S_ischiensis_contig54_15298_1)

571. RXN-10965
   1D-myo-inositol 1,5-bis(diphosphate) 2,3,4,6-tetrakisphosphate + H2O ⇌ H+ + 1D-myoinositol 5-diphosphate 1,2,3,4,6-pentakisphosphate + phosphate  (cytosol)
   Genes: (S_ischiensis_contig8_19694_1) or (S_ischiensis_contig8_19685_1) or (S_ischiensis_contig37_11257_1) or (S_ischiensis_contig8_19694_1 and S_ischiensis_contig8_19695_1) or (S_ischiensis_contig8_19687_1 and S_ischiensis_contig8_19683_1 and S_ischiensis_contig8_19684_1) or (S_ischiensis_contig8_19692_1) or (S_ischiensis_contig8_19683_1) or (S_ischiensis_contig61_16934_1 and S_ischiensis_contig61_16935_1)

572. 5-Diphosphoinositol pentakisphosphate diphosphohydrolase (RXN-10964)
   1D-myoinositol 5-diphosphate 1,2,3,4,6-pentakisphosphate + H2O → phytate + phosphate + H+  (cytosol)
   Genes: (S_ischiensis_contig37_11257_1) or (S_ischiensis_contig61_16934_1 and S_ischiensis_contig61_16935_1) or (S_ischiensis_contig8_19694_1) or (S_ischiensis_contig8_19685_1) or (S_ischiensis_contig8_19694_1 and S_ischiensis_contig8_19695_1) or (S_ischiensis_contig8_19687_1 and S_ischiensis_contig8_19683_1 and S_ischiensis_contig8_19684_1) or (S_ischiensis_contig8_19692_1) or (S_ischiensis_contig8_19683_1)

573. RXN-10977
   1D-myo-inositol 1-diphosphate 2,3,4,5,6-pentakisphosphate + H2O ⇌ phytate + phosphate + H+  (cytosol)
   Genes: (S_ischiensis_contig37_11257_1) or (S_ischiensis_contig61_16934_1 and S_ischiensis_contig61_16935_1) or (S_ischiensis_contig8_19685_1) or (S_ischiensis_contig8_19694_1) or (S_ischiensis_contig8_19694_1 and S_ischiensis_contig8_19695_1) or (S_ischiensis_contig8_19692_1) or (S_ischiensis_contig8_19683_1) or (S_ischiensis_contig8_19687_1 and S_ischiensis_contig8_19683_1 and S_ischiensis_contig8_19684_1)

574. RXN-10978
   1D-myo-inositol 3-diphosphate 1,2,4,5,6-pentakisphosphate + H2O ⇌ phytate + phosphate + 2 H+  (cytosol)
   Genes: (S_ischiensis_contig8_19694_1) or (S_ischiensis_contig8_19685_1) or (S_ischiensis_contig37_11257_1) or (S_ischiensis_contig8_19694_1 and S_ischiensis_contig8_19695_1) or (S_ischiensis_contig8_19692_1) or (S_ischiensis_contig8_19683_1) or (S_ischiensis_contig8_19687_1 and S_ischiensis_contig8_19683_1 and S_ischiensis_contig8_19684_1) or (S_ischiensis_contig61_16934_1 and S_ischiensis_contig61_16935_1)

575. RXN-7186
   1D-myo-inositol (1,2,3,4,6)-pentakisphosphate + ATP ⇌ H+ + phytate + ADP  (cytosol)
   Genes: (S_ischiensis_contig15_3504_1) or (S_ischiensis_contig15_3502_1) or (S_ischiensis_contig15_3504_1 and S_ischiensis_contig15_3503_1 and S_ischiensis_contig15_3502_1)

576. RXN-10975
   1D-myo-inositol 1,5-bis(diphosphate) 2,3,4,6-tetrakisphosphate + H2O ⇌ H+ + 1D-myo-inositol 1-diphosphate 2,3,4,5,6-pentakisphosphate + phosphate  (cytosol)
   Genes: (S_ischiensis_contig37_11257_1) or (S_ischiensis_contig61_16934_1 and S_ischiensis_contig61_16935_1) or (S_ischiensis_contig8_19685_1) or (S_ischiensis_contig8_19694_1) or (S_ischiensis_contig8_19694_1 and S_ischiensis_contig8_19695_1) or (S_ischiensis_contig8_19692_1) or (S_ischiensis_contig8_19683_1) or (S_ischiensis_contig8_19687_1 and S_ischiensis_contig8_19683_1 and S_ischiensis_contig8_19684_1)

577. RXN-10976
   3,5-bisdiphosphoinositol-1D-myo-inositol 2,3,4,6-tetrakisphosphate + H2O ⇌ 1D-myo-inositol 3-diphosphate 1,2,4,5,6-pentakisphosphate + phosphate  (cytosol)
   Genes: (S_ischiensis_contig8_19694_1) or (S_ischiensis_contig8_19685_1) or (S_ischiensis_contig37_11257_1) or (S_ischiensis_contig8_19694_1 and S_ischiensis_contig8_19695_1) or (S_ischiensis_contig8_19692_1) or (S_ischiensis_contig8_19683_1) or (S_ischiensis_contig8_19687_1 and S_ischiensis_contig8_19683_1 and S_ischiensis_contig8_19684_1) or (S_ischiensis_contig61_16934_1 and S_ischiensis_contig61_16935_1)

578. G/T glycosylase (RXN-11049)
   a DNA containing a mismatch + H2O → an apyrimidinic site in DNA + thymine  (cytosol)
   Genes: S_ischiensis_contig22_6733_1

579. dihydropyrimidine dehydrogenase (NAD+) (RXN0-6565)
   5,6-dihydrothymine + NAD+ ⇌ thymine + NADH + H+  (cytosol)
   Genes: (S_ischiensis_contig31_10037_1) or (S_ischiensis_contig2_5878_1)

580. ATP phosphohydrolase (protein-secreting) (RXN-11109)
   wound RNA + ATP + H2O → an unwound RNA + ADP + phosphate + H+  (cytosol)
   Genes: (S_ischiensis_contig22_6794_1) or (S_ischiensis_contig58_15964_1) or (S_ischiensis_contig31_10067_1) or (S_ischiensis_contig10_1278_1) or (S_ischiensis_contig13_3149_1) or (S_ischiensis_contig10_1458_1 and S_ischiensis_contig10_1457_1 and S_ischiensis_contig36_11135_1 and S_ischiensis_contig36_11134_1 and S_ischiensis_contig10_1456_1) or (S_ischiensis_contig54_15203_1) or (S_ischiensis_contig96_21083_1) or (S_ischiensis_contig10_1435_1) or (S_ischiensis_contig1_751_1) or (S_ischiensis_contig22_6846_1) or (S_ischiensis_contig46_13562_1) or (S_ischiensis_contig11_2347_1) or (S_ischiensis_contig8_19553_1) or (S_ischiensis_contig19_5160_1) or (S_ischiensis_contig1_602_1) or (S_ischiensis_contig8_19607_1) or (S_ischiensis_contig18_4590_1) or (S_ischiensis_contig10_1562_1) or (S_ischiensis_contig3_9324_1) or (S_ischiensis_contig20_6103_1) or (S_ischiensis_contig4_12182_1) or (S_ischiensis_contig39_11701_1) or (S_ischiensis_contig78_19128_1) or (S_ischiensis_contig10_1394_1) or (S_ischiensis_contig72_18575_1) or (S_ischiensis_contig1_346_1 and S_ischiensis_contig1_345_1 and S_ischiensis_contig1_347_1 and S_ischiensis_contig1_344_1) or (S_ischiensis_contig3_9602_1 and S_ischiensis_contig66_17536_1) or (S_ischiensis_contig79_19229_1) or (S_ischiensis_contig19_5118_1) or (S_ischiensis_contig63_17121_1) or (S_ischiensis_contig38_11477_1) or (S_ischiensis_contig21_6237_1) or (S_ischiensis_contig31_10068_1) or (S_ischiensis_contig83_19961_1) or (S_ischiensis_contig9_20575_1) or (S_ischiensis_contig8_19234_1) or (S_ischiensis_contig13_3020_1) or (S_ischiensis_contig59_16105_1) or (S_ischiensis_contig50_14569_1 and S_ischiensis_contig50_14568_1) or (S_ischiensis_contig33_10355_1) or (S_ischiensis_contig21_6518_1) or (S_ischiensis_contig1_370_1) or (S_ischiensis_contig11_2147_1) or (S_ischiensis_contig6_16704_1) or (S_ischiensis_contig2_5369_1) or (S_ischiensis_contig71_18487_1) or (S_ischiensis_contig84_20069_1) or (S_ischiensis_contig50_14569_1) or (S_ischiensis_contig50_14534_1) or (S_ischiensis_contig17_4374_1) or (S_ischiensis_contig15_3537_1) or (S_ischiensis_contig10_1460_1) or (S_ischiensis_contig1_344_1) or (S_ischiensis_contig10_1458_1) or (S_ischiensis_contig23_7039_1) or (S_ischiensis_contig2_5849_1) or (S_ischiensis_contig1_287_1) or (S_ischiensis_contig7_17982_1) or (S_ischiensis_contig25_7899_1) or (S_ischiensis_contig20_5896_1) or (S_ischiensis_contig1_631_1) or (S_ischiensis_contig34_10701_1) or (S_ischiensis_contig10_1561_1) or (S_ischiensis_contig14_3289_1) or (S_ischiensis_contig8_19554_1 and S_ischiensis_contig8_19553_1) or (S_ischiensis_contig4_12066_1) or (S_ischiensis_contig40_12388_1) or (S_ischiensis_contig8_19758_1) or (S_ischiensis_contig21_6411_1) or (S_ischiensis_contig27_8282_1) or (S_ischiensis_contig25_7932_1) or (S_ischiensis_contig56_15561_1) or (S_ischiensis_contig2_5590_1) or (S_ischiensis_contig7_17983_1) or (S_ischiensis_contig50_14535_1 and S_ischiensis_contig50_14534_1 and S_ischiensis_contig16_4029_1) or (S_ischiensis_contig17_4374_1 and S_ischiensis_contig17_4373_1) or (S_ischiensis_contig83_20037_1) or (S_ischiensis_contig1_1038_1) or (S_ischiensis_contig56_15552_1) or (S_ischiensis_contig83_19959_1) or (S_ischiensis_contig13_3106_1) or (S_ischiensis_contig25_7825_1) or (S_ischiensis_contig3_9581_1) or (S_ischiensis_contig55_15351_1)

581. ATP phosphohydrolase (protein-secreting) (RXN-11135)
   H2O + a supercoiled duplex DNA + ATP → ADP + phosphate + H+ + 2 a single stranded DNA  (cytosol)
   Genes: (S_ischiensis_contig37_11269_1 and S_ischiensis_contig37_11270_1) or (S_ischiensis_contig16_4061_1) or (S_ischiensis_contig5_14298_1) or (S_ischiensis_contig34_10635_1) or (S_ischiensis_contig33_10449_1) or (S_ischiensis_contig28_8625_1) or (S_ischiensis_contig10_1562_1) or (S_ischiensis_contig6_16676_1 and S_ischiensis_contig42_12687_1) or (S_ischiensis_contig1_876_1) or (S_ischiensis_contig6_16471_1) or (S_ischiensis_contig46_13420_1) or (S_ischiensis_contig92_20945_1) or (S_ischiensis_contig9_20570_1) or (S_ischiensis_contig15_3715_1) or (S_ischiensis_contig42_12824_1) or (S_ischiensis_contig70_18444_1) or (S_ischiensis_contig45_13252_1) or (S_ischiensis_contig7_18165_1) or (S_ischiensis_contig62_17025_1) or (S_ischiensis_contig7_17983_1) or (S_ischiensis_contig30_9713_1) or (S_ischiensis_contig64_17252_1) or (S_ischiensis_contig1_1185_1) or (S_ischiensis_contig15_3816_1) or (S_ischiensis_contig45_13255_1) or (S_ischiensis_contig34_10730_1) or (S_ischiensis_contig22_6817_1) or (S_ischiensis_contig22_6763_1) or (S_ischiensis_contig34_10634_1) or (S_ischiensis_contig66_17423_1) or (S_ischiensis_contig3_9066_1) or (S_ischiensis_contig4_12203_1) or (S_ischiensis_contig30_9741_1) or (S_ischiensis_contig11_2276_1) or (S_ischiensis_contig20_6171_1) or (S_ischiensis_contig27_8435_1) or (S_ischiensis_contig15_3474_1) or (S_ischiensis_contig64_17255_1) or (S_ischiensis_contig9_20782_1) or (S_ischiensis_contig19_4969_1) or (S_ischiensis_contig8_19236_1) or (S_ischiensis_contig28_8613_1) or (S_ischiensis_contig18_4687_1 and S_ischiensis_contig18_4688_1 and S_ischiensis_contig18_4686_1) or (S_ischiensis_contig37_11269_1 and S_ischiensis_contig37_11270_1 and S_ischiensis_contig37_11271_1) or (S_ischiensis_contig53_15136_1) or (S_ischiensis_contig3_9001_1) or (S_ischiensis_contig12_2715_1) or (S_ischiensis_contig12_2763_1) or (S_ischiensis_contig43_12971_1) or (S_ischiensis_contig32_10111_1) or (S_ischiensis_contig20_6149_1) or (S_ischiensis_contig30_9742_1 and S_ischiensis_contig8_19273_1 and S_ischiensis_contig8_19271_1 and S_ischiensis_contig30_9741_1) or (S_ischiensis_contig45_13366_1) or (S_ischiensis_contig116_2474_1) or (S_ischiensis_contig42_12825_1 and S_ischiensis_contig42_12826_1 and S_ischiensis_contig42_12824_1) or (S_ischiensis_contig22_6743_1) or (S_ischiensis_contig13_2958_1 and S_ischiensis_contig62_17092_1 and S_ischiensis_contig13_2964_1) or (S_ischiensis_contig92_20943_1) or (S_ischiensis_contig45_13365_1) or (S_ischiensis_contig64_17254_1) or (S_ischiensis_contig37_11269_1)

582. DNA primase (RXN0-5021)
   a single stranded DNA + a ribonucleoside triphosphate → ssDNA/pppN(pN)n-1 hybrid + diphosphate  (cytosol)
   Genes: (S_ischiensis_contig18_4688_1) or (S_ischiensis_contig1_841_1) or (S_ischiensis_contig6_16387_1) or (S_ischiensis_contig21_6246_1) or (S_ischiensis_contig17_4391_1) or (S_ischiensis_contig7_18014_1) or (S_ischiensis_contig11_1984_1) or (S_ischiensis_contig18_4687_1)

583. carboxylesterase (RXN-11192)
   cocaine + H2O → H+ + ecgonine methyl ester + benzoate  (cytosol)
   Genes: (S_ischiensis_contig29_8696_1) or (S_ischiensis_contig1_340_1) or (S_ischiensis_contig25_7938_1) or (S_ischiensis_contig71_18493_1)

584. RXN-11195
   2 a ferrihemoglobin + NADH → 2 a ferrohemoglobin + NAD+ + H+  (cytosol)
   Genes: (S_ischiensis_contig19_5056_1) or (S_ischiensis_contig16_4182_1) or (S_ischiensis_contig16_4033_1) or (S_ischiensis_contig9_20600_1) or (S_ischiensis_contig5_14250_1) or (S_ischiensis_contig13_2933_1) or (S_ischiensis_contig9_20659_1) or (S_ischiensis_contig9_20550_1) or (S_ischiensis_contig6_16370_1) or (S_ischiensis_contig9_20551_1) or (S_ischiensis_contig25_7787_1 and S_ischiensis_contig25_7786_1)

585. RXN-11196
   D-proline + a ubiquinone → 1-pyrroline-2-carboxylate + a ubiquinol + H+  (cytosol)
   Genes: S_ischiensis_contig56_15504_1

586. RXN-11217
   hydantoin + H2O ⇌ N-carbamoylglycine + H+  (cytosol)
   Genes: S_ischiensis_contig47_13630_1

587. 4-coumarate:CoA ligase (AMP-forming) (RXN-1122)
   5-hydroxyferulate + CoA + ATP → AMP + diphosphate + 5-hydroxy-feruloyl-CoA  (cytosol)
   Genes: S_ischiensis_contig79_19149_1

588. feruloyl-CoA:p-Coumaroyl-diketide-CoA C-feruloyltransferase(thioester-hydrolysing and decarboxylating) (RXN-11224)
   feruloyl-CoA + 4-coumaroylacetyl-CoA + H2O → demethoxycurcumin + 2 CoA + CO2  (cytosol)
   Genes: (S_ischiensis_contig37_11295_1) or (S_ischiensis_contig79_19195_1) or (S_ischiensis_contig37_11295_1 and S_ischiensis_contig79_19195_1)

589. feruloyl-CoA:feruloyl-diketide-CoA C-feruloyltransferase(thioester-hydrolysing and decarboxylating) (RXN-11226)
   feruloyl-CoA + feruloylacetyl-CoA + H2O → curcumin + 2 CoA + CO2  (cytosol)
   Genes: (S_ischiensis_contig79_19195_1) or (S_ischiensis_contig37_11295_1) or (S_ischiensis_contig37_11295_1 and S_ischiensis_contig79_19195_1)

590. 4-hydroxybenzoate nonaprenyltransferase (RXN-11368)
   an isoprenoid diphosphate + 4-Hydroxybenzoate → a 4-hydroxy-3-polyprenylbenzoate + diphosphate  (cytosol)
   Genes: (S_ischiensis_contig6_16596_1) or (S_ischiensis_contig77_18996_1) or (S_ischiensis_contig42_12791_1)

591. (all-E) hexaprenyl diphosphate synthase (RXN-11485)
   geranylgeranyl diphosphate + 2 3-methylbut-3-en-1-yl diphosphate → all-trans-hexaprenyl diphosphate + 2 diphosphate  (cytosol)
   Genes: S_ischiensis_contig49_13884_1

592. (2Z,6E)-farnesyl diphosphate mono-trans,poly-cis-dodecaprenyl diphosphate synthase (RXN-11487)
   (2Z,6E)-farnesyl diphosphate + 9 3-methylbut-3-en-1-yl diphosphate → 9 diphosphate + ω, mono-trans,deca-cis-dodecaprenyl diphosphate  (cytosol)
   Genes: S_ischiensis_contig9_20763_1

593. geranylgeranyl-diphosphate:isopentenyl-diphosphate cistransferase (adding 7 isopentenyl units) (RXN-11488)
   geranylgeranyl diphosphate + 7 3-methylbut-3-en-1-yl diphosphate → tri-trans,hepta-cis-undecaprenyl diphosphate + 7 diphosphate  (cytosol)
   Genes: S_ischiensis_contig68_17779_1

594. Os03g0599800 protein (RXN-11552)
   UDP-β-L-arabinofuranose ⇌ UDP-β-L-arabinopyranose  (cytosol)
   Genes: (S_ischiensis_contig14_3353_1) or (S_ischiensis_contig8_19235_1)

595. C1A heparanase (RXN-11553)
   heparan sulfate containing a glucuronate--N,3-O-disulfo-D-glucosamine disaccharide + H2O → short heparan sulfate fragments  (cytosol)
   Genes: (S_ischiensis_contig9_20839_1) or (S_ischiensis_contig13_3078_1) or (S_ischiensis_contig6_16596_1) or (S_ischiensis_contig1_794_1)

596. RXN-11554
   H2O + heparan sulfate containing a glucuronate--N,6-O-disulfo-D-glucosamine disaccharide ⇌ short heparan sulfate fragments  (cytosol)
   Genes: (S_ischiensis_contig9_20839_1) or (S_ischiensis_contig1_794_1) or (S_ischiensis_contig6_16596_1) or (S_ischiensis_contig13_3078_1)

597. 16S rRNA (guanine527-N7)-methyltransferase (RXN-11578)
   S-adenosyl-L-methionine + a guanine527 in 16S rRNA → S-adenosyl-L-homocysteine + an N7-methylguanine527 in 16S rRNA  (cytosol)
   Genes: S_ischiensis_contig2_5246_1

598. 21S rRNA (uridine2791-2'-O)-methyltransferase (RXN-11580)
   S-adenosyl-L-methionine + a uridine2791 in 21S rRNA → S-adenosyl-L-homocysteine + H+ + a 2'-O-methyluridine2791 in 21S rRNA  (cytosol)
   Genes: S_ischiensis_contig13_3047_1

599. 23S rRNA (guanosine2251-2'-O)-methyltransferase (RXN-11588)
   S-adenosyl-L-methionine + guanosine2251 in 23S rRNA → 2-O-methylguanosine2251 in 23S rRNA + S-adenosyl-L-homocysteine + H+  (cytosol)
   Genes: S_ischiensis_contig36_11173_1

600. 16S rRNA (cytosine967-C5)-methyltransferase (RXN-11591)
   S-adenosyl-L-methionine + a cytosine967 in 16S rRNA → a 5-methylcytosine967 in 16S rRNA + S-adenosyl-L-homocysteine + H+  (cytosol)
   Genes: S_ischiensis_contig16_4057_1

601. 23S rRNA (pseudouridine1915-N3)-methyltransferase (RXN-11592)
   S-adenosyl-L-methionine + a pseudouridine1915 in 23S rRNA → S-adenosyl-L-homocysteine + an N3-methylpseudouridine1915 in 23S rRNA + H+  (cytosol)
   Genes: S_ischiensis_contig3_9490_1

602. 16S rRNA (adenine1408-N1)-methyltransferase (RXN-11595)
   S-adenosyl-L-methionine + adenine1408 in 16S rRNA → N1-methyladenine1408 in 16S rRNA + S-adenosyl-L-homocysteine + H+  (cytosol)
   Genes: S_ischiensis_contig2_5215_1

603. 23S rRNA (adenine1618-N6)-methyltransferase (RXN-11596)
   S-adenosyl-L-methionine + adenine1618 in 23S rRNA → an N6-methyladenine1618 in 23S rRNA + S-adenosyl-L-homocysteine + H+  (cytosol)
   Genes: (S_ischiensis_contig7_18063_1 and S_ischiensis_contig7_18064_1) or (S_ischiensis_contig7_18063_1) or (S_ischiensis_contig10_1333_1)

604. 16S rRNA (uracil1498-N3)-methyltransferase (RXN-11598)
   S-adenosyl-L-methionine + a uracil1498 in 16S rRNA → S-adenosyl-L-homocysteine + an N3-methyluracil1498 in 16S rRNA + H+  (cytosol)
   Genes: S_ischiensis_contig10_1440_1

605. 23S rRNA (cytosine1962-C5)-methyltransferase (RXN-11602)
   S-adenosyl-L-methionine + a cytosine1962 in 23S rRNA → a 5-methylcytosine1962 in 23S rRNA + S-adenosyl-L-homocysteine + H+  (cytosol)
   Genes: (S_ischiensis_contig10_1331_1) or (S_ischiensis_contig13_2954_1)

606. hyaluronidase (RXN-11618)
   dermatan sulfate containing 4-O-sulfo-N-acetyl-D-galactosamine and L-iduronate 2-O-sulfate + H2O → dermatan sulfate repeat unit  (cytosol)
   Genes: S_ischiensis_contig31_9956_1

607. RXN-11620
   H2O + chondroitin sulfate → chondroitin sulfate disaccharide  (cytosol)
   Genes: S_ischiensis_contig31_9956_1

608. 18S rRNA (adenine1779-N6/adenine1780-N6)-dimethyltransferase (RXN-11634)
   4 S-adenosyl-L-methionine + an adenine1779/adenine1780 in 18S rRNA → an N6-dimethyladenine1779/N6-dimethyladenine1780 in 18S rRNA + 4 S-adenosyl-L-homocysteine + 4 H+  (cytosol)
   Genes: (S_ischiensis_contig15_3815_1) or (S_ischiensis_contig15_3539_1)

609. 16S rRNA (cytidine1402-2'-O)-methyltransferase (RXN-11637)
   S-adenosyl-L-methionine + a cytidine1402 in 16S rRNA → S-adenosyl-L-homocysteine + a 2'-O-methylcytidine1402 in 16S rRNA + H+  (cytosol)
   Genes: (S_ischiensis_contig8_19474_1 and S_ischiensis_contig8_19473_1) or (S_ischiensis_contig8_19474_1) or (S_ischiensis_contig8_19473_1)

610. 16S rRNA (cytosine1402-N4)-methyltransferase (RXN-11638)
   S-adenosyl-L-methionine + a cytidine1402 in 16S rRNA → S-adenosyl-L-homocysteine + an N4-methylcytidine1402 in 16S rRNA + H+  (cytosol)
   Genes: S_ischiensis_contig52_14964_1

611. FAD AMP-lyase (cyclic-FMN-forming) (RXN-11695)
   FAD → AMP + riboflavin cyclic-4',5'-phosphate  (cytosol)
   Genes: S_ischiensis_contig22_6877_1

612. 2-methoxy-6-polyprenyl-1,4-benzoquinol methylase (RXN-11754)
   S-adenosyl-L-methionine + a 2-methoxy-6-all-trans-polyprenyl-1,4-benzoquinol → a 6-methoxy-3-methyl-2-all-trans-polyprenyl-1,4-benzoquinol + S-adenosyl-L-homocysteine + H+  (cytosol)
   Genes: S_ischiensis_contig35_10912_1

613. 8'-apo-beta-carotenal 15,15'-oxygenase (RXN-11783)
   8'-apo-β-carotenal + dioxygen → all-trans-retinal + (2E,4E,6E)-2,6-dimethylocta-2,4,6-trienedial  (cytosol)
   Genes: (S_ischiensis_contig39_11744_1) or (S_ischiensis_contig6_16558_1)

614. RXN-11811
   H+ + ammonia ⇌ ammonium  (cytosol)

615. 16S PsiI516 synthase (RXN-11833)
   a uridine516 in 16S rRNA → a 16S rRNA pseudouridine516  (cytosol)
   Genes: S_ischiensis_contig96_21099_1

616. 23S rRNA pseudouridine2457 synthase (RXN-11834)
   uridine2457 in 23S rRNA → a pseudouridine2457 in 23S rRNA  (cytosol)
   Genes: (S_ischiensis_contig96_21099_1) or (S_ischiensis_contig62_17071_1)

617. 23S rRNA pseudouridine2604 synthase (RXN-11835)
   a uridine2604 in 23S rRNA → a pseudouridine2604 in 23S rRNA  (cytosol)
   Genes: S_ischiensis_contig96_21099_1

618. 23S rRNA pseudouridine2605 synthase (RXN-11836)
   uridine2605 in 23S rRNA → a pseudouridine2605 in 23S rRNA  (cytosol)
   Genes: (S_ischiensis_contig96_21099_1) or (S_ischiensis_contig62_17071_1) or (S_ischiensis_contig65_17403_1) or (S_ischiensis_contig8_19347_1)

619. 23S rRNA pseudouridine1911/1915/1917 synthase (RXN-11837)
   a 23S rRNA uridine1911/1915/1917 → a pseudouridine1911/1915/1917 in 23S rRNA  (cytosol)
   Genes: (S_ischiensis_contig68_17762_1) or (S_ischiensis_contig5_14283_1) or (S_ischiensis_contig12_2716_1) or (S_ischiensis_contig1_576_1 and S_ischiensis_contig75_18895_1) or (S_ischiensis_contig43_13025_1) or (S_ischiensis_contig29_8898_1) or (S_ischiensis_contig32_10128_1)

620. 23S rRNA pseudouridine955/2504/2580 synthase (RXN-11838)
   uridine955/2504/2580 in 23S rRNA → a pseudouridine955/2504/2580 in 23S rRNA  (cytosol)
   Genes: S_ischiensis_contig43_13025_1

621. tRNA pseudouridine synthase (RXN-11839)
   a uridine55 in tRNA → a pseudouridine55 in tRNA  (cytosol)
   Genes: (S_ischiensis_contig16_4172_1) or (S_ischiensis_contig87_20283_1) or (S_ischiensis_contig28_8500_1) or (S_ischiensis_contig87_20283_1 and S_ischiensis_contig87_20284_1) or (S_ischiensis_contig16_4173_1 and S_ischiensis_contig16_4172_1) or (S_ischiensis_contig4_11969_1) or (S_ischiensis_contig9_20627_1) or (S_ischiensis_contig9_20626_1 and S_ischiensis_contig9_20627_1) or (S_ischiensis_contig5_14217_1) or (S_ischiensis_contig87_20284_1)

622. tRNA pseudouridine synthase (RXN-11840)
   a uridine65 in tRNA → a pseudouridine65 in tRNA  (cytosol)
   Genes: (S_ischiensis_contig16_4172_1) or (S_ischiensis_contig28_8500_1) or (S_ischiensis_contig16_4173_1 and S_ischiensis_contig16_4172_1) or (S_ischiensis_contig4_11969_1) or (S_ischiensis_contig9_20626_1 and S_ischiensis_contig9_20627_1) or (S_ischiensis_contig5_14217_1) or (S_ischiensis_contig87_20284_1) or (S_ischiensis_contig32_10128_1)

623. Pus7 protein (RXN-11841)
   a uridine13 in tRNA → a pseudouridine13 in tRNA  (cytosol)
   Genes: (S_ischiensis_contig21_6261_1) or (S_ischiensis_contig1_617_1 and S_ischiensis_contig1_615_1) or (S_ischiensis_contig4_11907_1) or (S_ischiensis_contig21_6262_1) or (S_ischiensis_contig16_4172_1) or (S_ischiensis_contig28_8500_1) or (S_ischiensis_contig21_6261_1 and S_ischiensis_contig21_6260_1) or (S_ischiensis_contig4_11910_1) or (S_ischiensis_contig1_617_1) or (S_ischiensis_contig4_11908_1) or (S_ischiensis_contig16_4173_1 and S_ischiensis_contig16_4172_1) or (S_ischiensis_contig4_11969_1) or (S_ischiensis_contig9_20626_1 and S_ischiensis_contig9_20627_1) or (S_ischiensis_contig5_14217_1) or (S_ischiensis_contig87_20284_1) or (S_ischiensis_contig21_6261_1 and S_ischiensis_contig21_6262_1 and S_ischiensis_contig21_6260_1 and S_ischiensis_contig4_11906_1 and S_ischiensis_contig21_6259_1) or (S_ischiensis_contig4_11908_1 and S_ischiensis_contig4_11910_1) or (S_ischiensis_contig1_615_1) or (S_ischiensis_contig4_11906_1)

624. tRNA pseudouridine synthase (RXN-11842)
   a uridine32 in tRNA → a pseudouridine32 in tRNA  (cytosol)
   Genes: (S_ischiensis_contig28_8500_1) or (S_ischiensis_contig16_4172_1) or (S_ischiensis_contig3_9248_1) or (S_ischiensis_contig16_4173_1 and S_ischiensis_contig16_4172_1) or (S_ischiensis_contig4_11969_1) or (S_ischiensis_contig3_9249_1) or (S_ischiensis_contig5_14217_1) or (S_ischiensis_contig62_17071_1) or (S_ischiensis_contig9_20626_1 and S_ischiensis_contig9_20627_1) or (S_ischiensis_contig87_20284_1) or (S_ischiensis_contig29_8898_1) or (S_ischiensis_contig49_14042_1) or (S_ischiensis_contig15_3802_1)

625. 23S RNA PSI746 synthase (RXN-11843)
   uridine746 in 23S rRNA → a pseudouridine746 in 23S rRNA  (cytosol)
   Genes: (S_ischiensis_contig49_14042_1) or (S_ischiensis_contig15_3802_1)

626. 23S rRNA (uridine2552-2'-O)-methyltransferase (RXN-11845)
   S-adenosyl-L-methionine + uridine2552 in 23S rRNA → a 2'-O-methyluridine2552 in 23S rRNA + S-adenosyl-L-homocysteine + H+  (cytosol)
   Genes: (S_ischiensis_contig1_457_1) or (S_ischiensis_contig13_3047_1) or (S_ischiensis_contig13_3049_1 and S_ischiensis_contig13_3047_1) or (S_ischiensis_contig2_5878_1)

627. DNMT2 (gene name) (RXN-11855)
   S-adenosyl-L-methionine + a cytosine38 in tRNA → a 5-methylcytosine38 in tRNA + S-adenosyl-L-homocysteine + H+  (cytosol)
   Genes: S_ischiensis_contig24_7438_1

628. S-adenosyl-L-methionine:tRNA (cytidine32/uridine32-2'-O)-methyltransferase (RXN-11866)
   S-adenosyl-L-methionine + a cytidine 32 in tRNA → a 2'-O-methylcytidine32 in tRNA + S-adenosyl-L-homocysteine + H+  (cytosol)
   Genes: (S_ischiensis_contig8_19405_1) or (S_ischiensis_contig1_457_1)

629. S-adenosyl-L-methionine:tRNA (cytidine32/uridine32-2'-O)-methyltransferase (RXN-11867)
   S-adenosyl-L-methionine + a uridine32 in tRNA → a 2'-O-methyluridine32 in tRNA + S-adenosyl-L-homocysteine + H+  (cytosol)
   Genes: S_ischiensis_contig8_19405_1

630. O-GlcNAc transferase (RXN-11889)
   UDP-N-acetyl-α-D-glucosamine + a [protein]-L-serine → UDP + an N-acetyl-β-D-glucosaminyl-L-serine-[protein] + H+  (cytosol)
   Genes: (S_ischiensis_contig1_463_1) or (S_ischiensis_contig68_17686_1) or (S_ischiensis_contig67_17622_1) or (S_ischiensis_contig60_16782_1) or (S_ischiensis_contig1_462_1 and S_ischiensis_contig1_463_1) or (S_ischiensis_contig70_18468_1 and S_ischiensis_contig70_18467_1) or (S_ischiensis_contig46_13518_1) or (S_ischiensis_contig24_7531_1) or (S_ischiensis_contig66_17492_1) or (S_ischiensis_contig32_10147_1) or (S_ischiensis_contig63_17200_1) or (S_ischiensis_contig65_17338_1) or (S_ischiensis_contig4_11927_1) or (S_ischiensis_contig19_4978_1) or (S_ischiensis_contig46_13516_1 and S_ischiensis_contig46_13518_1) or (S_ischiensis_contig11_2119_1) or (S_ischiensis_contig46_13515_1)